# Protein homeostasis > ubiquitin-proteasome system > 26S proteasome

Organism: Oryza sativa Kitaake
Source: MapMan bin assignment (PLAZA 5.0)

Protein homeostasis > ubiquitin-proteasome system > 26S proteasome > 20S core particle (22):
OsKitaake08g223500 OsKitaake01g372800 OsKitaake06g038400 OsKitaake08g240400 OsKitaake05g060500 OsKitaake02g348000 OsKitaake02g028100 OsKitaake07g228100 OsKitaake09g164300 OsKitaake06g229800 OsKitaake03g062400 OsKitaake03g300900 OsKitaake06g048600 OsKitaake11g197400 OsKitaake03g200700 OsKitaake02g064500 OsKitaake06g027100 OsKitaake06g053900 OsKitaake05g216100 OsKitaake09g156600 OsKitaake02g259800 OsKitaake09g179600

Protein homeostasis > ubiquitin-proteasome system > 26S proteasome > 19S regulatory particle (34):
OsKitaake01g119500, OsKitaake01g184400, OsKitaake02g037100, OsKitaake02g078700, OsKitaake02g082200, OsKitaake02g146900, OsKitaake02g235000, OsKitaake02g359300, OsKitaake02g372700, OsKitaake03g088600, OsKitaake03g107300, OsKitaake03g145500, OsKitaake03g237300, OsKitaake03g416700, OsKitaake04g143400, OsKitaake04g175200, OsKitaake04g255100, OsKitaake04g296200, OsKitaake05g138800, OsKitaake05g286600, OsKitaake06g052000, OsKitaake06g065000, OsKitaake06g204900, OsKitaake06g209100, OsKitaake06g269500,
OsKitaake06g272900, OsKitaake07g021600, OsKitaake07g121000, OsKitaake07g283000, OsKitaake08g071800, OsKitaake08g241400, OsKitaake09g055500, OsKitaake09g182600, OsKitaake10g021300

Protein homeostasis > ubiquitin-proteasome system > 26S proteasome > regulation (1):
- OsKitaake07g181600

Identifier: 19.2.5
Parent bin: Protein homeostasis > ubiquitin-proteasome system
Child terms with annotated genes: Protein homeostasis > ubiquitin-proteasome system > 26S proteasome > 20S core particle (22); Protein homeostasis > ubiquitin-proteasome system > 26S proteasome > 19S regulatory particle (34); Protein homeostasis > ubiquitin-proteasome system > 26S proteasome > regulation (1)
